SRR22360817_bin.21 (ParkinsonLab/Chicken_microbiome): pentose phosphate pathway (non-oxidative branch) II
Organism: Candidatus Gallimonas intestinavium
8 reactions and 4 genes.

1. diphosphate:D-fructose-6-phosphate 1-phosphotransferase (rxn00551_c0), EC 2.7.1.90
   PPi + D-fructose-6-phosphate → H+ + Phosphate + D-fructose-1,6-bisphosphate  (cytosol)
   Genes: k141_189432_300_1256 or k141_71374_14434_13370

2. D-fructose-1,6-bisphosphate D-glyceraldehyde-3-phosphate-lyase (glycerone-phosphate-forming) (rxn00786_c0), EC 4.1.2.13, 4.1.2.7
   D-fructose-1,6-bisphosphate ⇌ Glyceraldehyde3-phosphate + Glycerone-phosphate  (cytosol)
   Genes: k141_77390_1274_348

3. Sedoheptulose 1,7-bisphosphate D-glyceraldehyde-3-phosphate-lyase (rxn01334_c0), EC 4.1.2.13, 4.1.2.7
   Sedoheptulose 1,7-bisphosphate ⇌ Glycerone-phosphate + D-Erythrose4-phosphate  (cytosol)
   Genes: k141_77390_1274_348

4. D-Fructose 1-phosphate D-glyceraldehyde-3-phosphate-lyase (rxn01870_c0), EC 4.1.2.13, 4.1.2.7
   D-fructose-1-phosphate ⇌ Glycerone-phosphate + D-Glyceraldehyde  (cytosol)
   Genes: k141_77390_1274_348

5. beta-D-fructose-1,6-bisphosphate D-glyceraldehyde-3-phosphate-lyase (glycerone-phosphate-forming) (rxn15116_c0), EC 4.1.2.13, 4.1.2.7
   1,6-di-O-phosphonato-beta-D-fructofuranose ⇌ Glyceraldehyde3-phosphate + Glycerone-phosphate  (cytosol)
   Genes: k141_77390_1274_348

6. D-Ribulose-5-phosphate 3-epimerase (rxn01116_c0), EC 5.1.3.1
   D-Ribulose5-phosphate ⇌ D-Xylulose5-phosphate  (cytosol)
   Genes: k141_55713_1280_1924

7. diphosphate:beta-D-fructose-6-phosphate 1-phosphotransferase (rxn15298_c0), EC 2.7.1.90
   PPi + 6-O-phosphonato-beta-D-fructofuranose → H+ + Phosphate + 1,6-di-O-phosphonato-beta-D-fructofuranose  (cytosol)
   Genes: k141_189432_300_1256 or k141_71374_14434_13370

8. Ribulose Phosphate 3 Epimerase (rxn33862_c0), EC 5.1.3.1
   L-ribulose-5-phosphate ⇌ L-Xylulose 5-phosphate  (cytosol)
   Genes: k141_55713_1280_1924